Organism: Physcomitrium patens
Source: MapMan bin assignment (MapMan store resource 542)

Component TAC5 (1):
pp3c19_7640v3.1

Component TAC13 (1):
pp3c24_19950v3.1

Component TAC16 (1):
pp3c1_14800v3.1

Component TAC17 (1):
pp3c11_23140v3.1

Component TAC18 (1):
pp3c20_2790v3.1

FSD2-interacting component PRDA1 (1):
pp3c19_21450v3.1

MapMan bin: RNA biosynthesis > organelle machinery > RNA polymerase activities > plastid-encoded RNA polymerase (PEP) complex > regulatory co-factor components
Identifier: 15.6.1.2.3
Parent bin: RNA biosynthesis > organelle machinery > RNA polymerase activities > plastid-encoded RNA polymerase (PEP) complex
Child terms with annotated genes: RNA biosynthesis > organelle machinery > RNA polymerase activities > plastid-encoded RNA polymerase (PEP) complex > regulatory co-factor components > component TAC5 (1); RNA biosynthesis > organelle machinery > RNA polymerase activities > plastid-encoded RNA polymerase (PEP) complex > regulatory co-factor components > component TAC13 (1); RNA biosynthesis > organelle machinery > RNA polymerase activities > plastid-encoded RNA polymerase (PEP) complex > regulatory co-factor components > component TAC16 (1); RNA biosynthesis > organelle machinery > RNA polymerase activities > plastid-encoded RNA polymerase (PEP) complex > regulatory co-factor components > component TAC17 (1); RNA biosynthesis > organelle machinery > RNA polymerase activities > plastid-encoded RNA polymerase (PEP) complex > regulatory co-factor components > component TAC18 (1); RNA biosynthesis > organelle machinery > RNA polymerase activities > plastid-encoded RNA polymerase (PEP) complex > regulatory co-factor components > FSD2-interacting component PRDA1 (1)
